Tricarboxylic acid cycle in Photinus pyralis

Class: Carbohydrate metabolism. Proteins placed by automatic annotation (unreviewed entries).

Sub-pathway: isocitrate from oxaloacetate
Step 1 of 2: citrate synthase (unknown stereospecificity) (EC 2.3.3.16); citrate (Si)-synthase (EC 2.3.3.1). Genes: PPYR_09463 (A0A1Y1K9C2)
  oxaloacetate + acetyl-CoA + H2O = citrate + CoA + H(+) [RHEA:16845]
Step 2 of 2: aconitate hydratase (EC 4.2.1.3). Genes: PPYR_13154 (A0A1Y1KNE0)
  citrate = D-threo-isocitrate [RHEA:10336]

Sub-pathway: succinate from succinyl-CoA (ligase route)
Step 1 of 1: succinate--CoA ligase (ADP-forming) (EC 6.2.1.5); succinate--CoA ligase (GDP-forming) (EC 6.2.1.4). Genes: PPYR_04457 (A0A1Y1LAE3), PPYR_05632 (A0A1Y1N822), PPYR_07061 (A0A5N4APF0)
  succinate + ATP + CoA = succinyl-CoA + ADP + phosphate [RHEA:17661]
  GTP + succinate + CoA = succinyl-CoA + GDP + phosphate [RHEA:22120]
Step 1 of 1: succinate--CoA ligase (GDP-forming) (EC 6.2.1.4). Genes: PPYR_08033 (A0A1Y1KDP3)
  GTP + succinate + CoA = succinyl-CoA + GDP + phosphate [RHEA:22120]

Sub-pathway: fumarate from succinate (eukaryal route)
Step 1 of 1: succinate dehydrogenase (EC 1.3.5.1). Genes: PPYR_01856 (A0A1Y1M186), PPYR_11984 (A0A1Y1MTF2), PPYR_13463 (A0A5N4A946), PPYR_11987 (A0A5N4AD16)
  a quinone + succinate = fumarate + a quinol [RHEA:40523]

Not placed at a step:
Other members. Genes: PPYR_08565 (A0A1Y1NNF0), PPYR_13567 (A0A5N4A9F4)
